Organism: Bacillus methanolicus PB1. Proteins placed by automatic annotation (unreviewed entries).

Sub-pathway: L-threonine from L-aspartate
Step 1 of 5: aspartate kinase (EC 2.7.2.4). Genes: yclM (PB1_11794, I3DVH0), lysC (PB1_16544, I3DY63), dapG (PB1_00835, I3E4M5)
  L-aspartate + ATP = 4-phospho-L-aspartate + ADP [RHEA:23776]
Step 2 of 5: aspartate-semialdehyde dehydrogenase (EC 1.2.1.11). Genes: asd (PB1_00840, I3E4M6)
  L-aspartate 4-semialdehyde + phosphate + NADP(+) = 4-phospho-L-aspartate + NADPH + H(+) [RHEA:24284]
Step 3 of 5: homoserine dehydrogenase (EC 1.1.1.3). Genes: hom1 (PB1_10002, I3E2G4)
  L-homoserine + NADP(+) = L-aspartate 4-semialdehyde + NADPH + H(+) [RHEA:15761]
Step 4 of 5: homoserine kinase (EC 2.7.1.39). Genes: thrB (PB1_10012, I3E2G6)
  L-homoserine + ATP = O-phospho-L-homoserine + ADP + H(+) [RHEA:13985]
Step 5 of 5: threonine synthase (EC 4.2.3.1). Genes: thrC (PB1_10007, I3E2G5)
  O-phospho-L-homoserine + H2O = L-threonine + phosphate [RHEA:10840]

Pathway: L-threonine biosynthesis (amino-acid biosynthesis) in Bacillus methanolicus PB1.
